Phosphatidylglycerol biosynthesis in Halodesulfovibrio marinisediminis DSM 17456

Class: Phospholipid metabolism. Proteins placed by automatic annotation (unreviewed entries).

Other members. Genes: SAMN02745161_3124 (A0A1N6J3E7)
